MapMan bin: RNA processing > pre-mRNA splicing > U2-type-intron-specific major spliceosome > U1 small nuclear ribonucleoprotein particle (snRNP) > pre-mRNA splicing regulator (DDX5)
Species: Fragaria vesca
Database: MapMan bin assignment (PLAZA 5.0)
Identifier: 16.2.1.1.4
Parent bin: RNA processing > pre-mRNA splicing > U2-type-intron-specific major spliceosome > U1 small nuclear ribonucleoprotein particle (snRNP)

Genes assigned to this bin (2):
- FvH4_5g06110
- FvH4_6g33220
